Pathway: Propanoate metabolism - Pseudomonas orientalis
KEGG pathway poi00640
Organism: Pseudomonas orientalis (Prokaryotes > Bacteria > other Gammaproteobacteria > Pseudomonas)
Derived from the reference map by orthology, which does not show that the pathway is active here.
Only part of this genome's gene assignments is listed here.
Class: Metabolism > Carbohydrate metabolism

## Reactions
  Propenoyl-CoA <=> 3-Hydroxypropionyl-CoA. 3-Hydroxypropionyl-CoA <=> Propenoyl-CoA + H2O (R03045, EC 4.2.1.17). Catalysed by enoyl-CoA hydratase: BOP93_12555; 3-hydroxyacyl-CoA dehydrogenase / enoyl-CoA hydratase / 3-hydroxybutyryl-CoA epimerase: BOP93_19330; 3-hydroxyacyl-CoA dehydrogenase / enoyl-CoA hydratase / 3-hydroxybutyryl-CoA epimerase / enoyl-CoA isomerase: BOP93_07460.
  3-Oxopropanoate => Acetyl-CoA. 3-Oxopropanoate + CoA + NAD+ <=> Acetyl-CoA + CO2 + NADH + H+ (R00705, EC 1.2.1.18, 1.2.1.27). Catalysed by malonate-semialdehyde dehydrogenase (acetylating) / methylmalonate-semialdehyde dehydrogenase: BOP93_03190.
  3-Oxopropanoate => Acetyl-CoA. 3-Oxopropanoate + CoA + NADP+ <=> Acetyl-CoA + CO2 + NADPH + H+ (R00706, EC 1.2.1.18). Catalysed by malonate-semialdehyde dehydrogenase (acetylating) / methylmalonate-semialdehyde dehydrogenase: BOP93_03190.
  (Z)-But-2-ene-1,2,3-tricarboxylate <=> (2S,3R)-3-Hydroxybutane-1,2,3-tricarboxylate. (2S,3R)-3-Hydroxybutane-1,2,3-tricarboxylate <=> (Z)-But-2-ene-1,2,3-tricarboxylate + H2O (R04425, EC 4.2.1.99). Catalysed by aconitate hydratase A / 2-methylisocitrate dehydratase: BOP93_07410.
  Enzyme N6-(S-propyldihydrolipoyl)lysine => Enzyme N6-(dihydrolipoyl)lysine + Propanoyl-CoA. Propanoyl-CoA + Enzyme N6-(dihydrolipoyl)lysine <=> CoA + Enzyme N6-(S-propyldihydrolipoyl)lysine (R10998, EC 2.3.1.168). Catalysed by 2-oxoisovalerate dehydrogenase E2 component (dihydrolipoyl transacylase): BOP93_16315.
  Enzyme N6-(dihydrolipoyl)lysine => Enzyme N6-(lipoyl)lysine. Enzyme N6-(dihydrolipoyl)lysine + NAD+ <=> Enzyme N6-(lipoyl)lysine + NADH + H+ (R07618, EC 1.8.1.4). Catalysed by dihydrolipoyl dehydrogenase: BOP93_08525.
  3-Oxopropanoate <=> beta-Alanine. L-Alanine + 3-Oxopropanoate <=> Pyruvate + beta-Alanine (R00907, EC 2.6.1.18). Catalysed by beta-alanine--pyruvate transaminase: BOP93_03185.
  beta-Alanine <=> 3-Oxopropanoate. beta-Alanine + 2-Oxoglutarate <=> 3-Oxopropanoate + L-Glutamate (R00908, EC 2.6.1.19). Catalysed by 4-aminobutyrate aminotransferase / (S)-3-amino-2-methylpropionate transaminase / 5-aminovalerate transaminase: BOP93_05415.
  (S)-Methylmalonate semialdehyde => Propanoyl-CoA. (S)-Methylmalonate semialdehyde + CoA + NAD+ <=> Propanoyl-CoA + CO2 + NADH + H+ (R00935, EC 1.2.1.27). Catalysed by malonate-semialdehyde dehydrogenase (acetylating) / methylmalonate-semialdehyde dehydrogenase: BOP93_03190.
  Succinate <=> Succinyl-CoA. ATP + Succinate + CoA <=> ADP + Orthophosphate + Succinyl-CoA (R00405, EC 6.2.1.5). Catalysed by succinyl-CoA synthetase alpha subunit: BOP93_08535.

## Modules complete in this genome
  Methylcitrate cycle (M00982)
